AGORA2 Clostridium baratii 796 15: Phenylalanine metabolism
Organism: Clostridium baratii 796 15
10 reactions and 11 genes.

- D-Erythrose 4-phosphate + H2O + Phosphoenolpyruvate => 2-Dehydro-3-deoxy-D-arabino-heptonate 7-phosphate + phosphate in the cytosol. 3-deoxy-D-arabino-heptulosonate 7-phosphate synthetase (EC 4.1.2.15), encoded by (A1M12_RS13095 or A1M12_RS13135) and unknown genes.
- 2-Dehydro-3-deoxy-D-arabino-heptonate 7-phosphate => 3-Dehydroquinate + phosphate in the cytosol. 3-dehydroquinate synthase (EC 4.2.3.4), encoded by A1M12_RS13100.
- 3-Dehydroquinate => 3-Dehydroshikimate + H2O in the cytosol. 3-dehydroquinate dehydratase, irreversible (EC 4.2.1.10), encoded by A1M12_RS13130.
- 3-Dehydroshikimate + H+ + NADPH <=> NADP+ + Shikimate in the cytosol. shikimate dehydrogenase (EC 1.1.1.25), encoded by A1M12_RS13120.
- ATP + Shikimate => ADP + H+ + Shikimate 5-phosphate in the cytosol. shikimate kinase (EC 2.7.1.71), encoded by A1M12_RS13125.
- Phosphoenolpyruvate + Shikimate 5-phosphate <=> 5-O-(1-Carboxyvinyl)-3-phosphoshikimate + phosphate in the cytosol. 3-phosphoshikimate 1-carboxyvinyltransferase (EC 2.5.1.19), encoded by A1M12_RS13105.
- 5-O-(1-Carboxyvinyl)-3-phosphoshikimate => chorismate + phosphate in the cytosol. chorismate synthase (EC 4.2.3.5), encoded by A1M12_RS13110.
- L-Arogenate + Oxaloacetate <=> L-aspartate + Prephenate in the cytosol. L-arogenate:2-oxoglutarate aminotransferase (EC 2.6.1.57), encoded by A1M12_RS11070.
- H+ + Prephenate => CO2 + H2O + keto-phenylpyruvate in the cytosol. prephenate dehydratase (EC 4.2.1.51), encoded by A1M12_RS13115.
- 2-Oxoglutarate + L-phenylalanine <=> L-glutamate + keto-phenylpyruvate in the cytosol. Phenylalanine Transaminase (EC 2.6.1.1, 2.6.1.42, 2.6.1.5, 2.6.1.57, 2.6.1.58, 2.6.1.9), encoded by A1M12_RS11070 and (A1M12_RS02515 or A1M12_RS11070).

Genes: A1M12_RS13110, A1M12_RS13095, A1M12_RS13135, A1M12_RS13100, A1M12_RS13130, A1M12_RS11070, A1M12_RS02515, A1M12_RS13115, A1M12_RS13105, A1M12_RS13120, A1M12_RS13125